# Pyrimidine metabolism - Streptomyces goshikiensis
KEGG pathway sgk00240
Organism: Streptomyces goshikiensis (Prokaryotes > Bacteria > Actinomycetota > Streptomyces)
Genes are placed on KEGG's reference pathway by orthology. The organism may not use every step.
Class: Metabolism > Nucleotide metabolism

## Pyrimidine deoxyribonucleotide biosynthesis, UDP => dTTP (module M00938, complete in this genome)
1) UDP => dUDP. dUDP + Thioredoxin disulfide + H2O <=> Thioredoxin + UDP (R02018, EC 1.17.4.1). Catalysed by ribonucleoside-diphosphate reductase alpha chain: PET44_21680, PET44_24300; ribonucleoside-diphosphate reductase beta chain: PET44_21675, PET44_35175.
2) dUDP <=> dUTP. ATP + dUDP <=> ADP + dUTP (R02331, EC 2.7.4.6). Catalysed by nucleoside-diphosphate kinase: ndk (PET44_11455).
3) dUTP => dUMP. dUTP + H2O <=> dUMP + Diphosphate (R02100, EC 3.6.1.23). Catalysed by dUTP diphosphatase: dut (PET44_24590).
4) dUMP => dTMP. 5,10-Methylenetetrahydrofolate + dUMP + NADPH + H+ <=> Tetrahydrofolate + dTMP + NADP+ (R06613, EC 2.1.1.148). Catalysed by thymidylate synthase (FAD): thyX (PET44_23985).
5) dTMP => dTDP. ATP + dTMP <=> ADP + dTDP (R02094, EC 2.7.4.9). Catalysed by dTMP kinase: tmk (PET44_17910).
6) dTDP <=> dTTP. ATP + dTDP <=> ADP + dTTP (R02093, EC 2.7.4.6). Catalysed by nucleoside-diphosphate kinase: ndk.

## Pyrimidine ribonucleotide biosynthesis, UMP => UDP/UTP,CDP/CTP (module M00052, complete in this genome)
1) UMP <=> UDP. ATP + UMP <=> ADP + UDP (R00158, EC 2.7.4.22). Catalysed by uridylate kinase: pyrH (PET44_23620).
2) UDP <=> UTP. ATP + UDP <=> ADP + UTP (R00156, EC 2.7.4.6). Catalysed by nucleoside-diphosphate kinase: ndk.
3) UTP => CTP. ATP + UTP + Ammonia <=> ADP + Orthophosphate + CTP (R00571, EC 6.3.4.2). Catalysed by CTP synthase: PET44_07820. Alternatively: ATP + UTP + L-Glutamine + H2O <=> ADP + Orthophosphate + CTP + L-Glutamate (R00573, EC 6.3.4.2). Catalysed by CTP synthase: PET44_07820.
4) CTP <=> CDP. ATP + CDP <=> ADP + CTP (R00570, EC 2.7.4.6). Catalysed by nucleoside-diphosphate kinase: ndk.

## Deoxyribonucleotide biosynthesis, ADP/GDP/CDP/UDP => dATP/dGTP/dCTP/dUTP (module M00053, complete in this genome)
1) ADP => dADP. dADP + Thioredoxin disulfide + H2O <=> Thioredoxin + ADP (R02017, EC 1.17.4.1). Catalysed by ribonucleoside-diphosphate reductase alpha chain: PET44_21680, PET44_24300; ribonucleoside-diphosphate reductase beta chain: PET44_21675, PET44_35175.
2) dADP => dATP. ATP + dADP <=> ADP + dATP (R01137, EC 2.7.4.6). Catalysed by nucleoside-diphosphate kinase: ndk.
3) New starting compound: GDP => dGDP. dGDP + Thioredoxin disulfide + H2O <=> GDP + Thioredoxin (R02019, EC 1.17.4.1). Catalysed by ribonucleoside-diphosphate reductase alpha chain: PET44_21680, PET44_24300; ribonucleoside-diphosphate reductase beta chain: PET44_21675, PET44_35175.
4) dGDP => dGTP. ATP + dGDP <=> ADP + dGTP (R01857, EC 2.7.4.6). Catalysed by nucleoside-diphosphate kinase: ndk.
5) New starting compound: CDP => dCDP. dCDP + Thioredoxin disulfide + H2O <=> Thioredoxin + CDP (R02024, EC 1.17.4.1). Catalysed by ribonucleoside-diphosphate reductase alpha chain: PET44_21680, PET44_24300; ribonucleoside-diphosphate reductase beta chain: PET44_21675, PET44_35175.
6) dCDP <=> dCTP. ATP + dCDP <=> ADP + dCTP (R02326, EC 2.7.4.6). Catalysed by nucleoside-diphosphate kinase: ndk.
7) New starting compound: UDP => dUDP. Reaction R02018 (PET44_21680, PET44_24300, PET44_21675, PET44_35175), as in step 1 of module M00938.
8) dUDP <=> dUTP. Reaction R02331 (ndk), as in step 2 of module M00938.

## De novo pyrimidine biosynthesis, glutamine (+ PRPP) => UMP (module M00051, partly present)
1) L-Glutamine => Carbamoyl phosphate. 2 ATP + L-Glutamine + HCO3- + H2O <=> 2 ADP + Orthophosphate + L-Glutamate + Carbamoyl phosphate (R00575, EC 6.3.5.5). Catalysed by carbamoyl-phosphate synthase large subunit: carB (PET44_06335); carbamoyl-phosphate synthase small subunit: carA (PET44_06340).
2) Carbamoyl phosphate => N-Carbamoyl-L-aspartate. Carbamoyl phosphate + L-Aspartate <=> Orthophosphate + N-Carbamoyl-L-aspartate (R01397, EC 2.1.3.2). Catalysed by aspartate carbamoyltransferase catalytic subunit: PET44_06355.
3) N-Carbamoyl-L-aspartate <=> (S)-Dihydroorotate. (S)-Dihydroorotate + H2O <=> N-Carbamoyl-L-aspartate (R01993, EC 3.5.2.3). Catalysed by dihydroorotase: PET44_35195, PET44_06350.
4) (S)-Dihydroorotate <=> Orotate. (S)-Dihydroorotate + Quinone <=> Orotate + Hydroquinone (R01868, EC 1.3.5.2). Catalysed by dihydroorotate dehydrogenase: PET44_06330.
5) Orotate + 5-Phospho-alpha-D-ribose 1-diphosphate <=> Orotidine 5'-phosphate. Orotidine 5'-phosphate + Diphosphate <=> Orotate + 5-Phospho-alpha-D-ribose 1-diphosphate (R01870, EC 2.4.2.10). Catalysed by orotate phosphoribosyltransferase: pyrE (PET44_17445).
6) Orotidine 5'-phosphate => UMP. Orotidine 5'-phosphate <=> UMP + CO2 (R00965, EC 4.1.1.23). Catalysed by orotidine-5'-phosphate decarboxylase: pyrF (PET44_06325).

## Pyrimidine degradation, uracil => beta-alanine, thymine => 3-aminoisobutanoate (module M00046, partly present)
1) Uracil <=> 5,6-Dihydrouracil. Reaction R00978 or R00977. No gene is listed for this step.
2) 5,6-Dihydrouracil <=> 3-Ureidopropionate. 5,6-Dihydrouracil + H2O <=> 3-Ureidopropionate (R02269, EC 3.5.2.2). Catalysed by dihydropyrimidinase: hydA (PET44_25980).
3) 3-Ureidopropionate => beta-Alanine. 3-Ureidopropionate + H2O <=> beta-Alanine + CO2 + Ammonia (R00905, EC 3.5.1.6). Catalysed by beta-ureidopropionase: PET44_25970; beta-ureidopropionase / N-carbamoyl-L-amino-acid hydrolase: PET44_13270.
4) New starting compound: Thymine <=> (R)-5,6-Dihydrothymine. Reaction R01415 or R11026. No gene is listed for this step.
5) (R)-5,6-Dihydrothymine <=> (R)-3-Ureidoisobutyrate. (R)-5,6-Dihydrothymine + H2O <=> (R)-3-Ureidoisobutyrate (R03055, EC 3.5.2.2). Catalysed by dihydropyrimidinase: hydA.
6) (R)-3-Ureidoisobutyrate => (R)-3-Amino-2-methylpropanoate. (R)-3-Ureidoisobutyrate + H2O <=> (R)-3-Amino-2-methylpropanoate + CO2 + Ammonia (R04666, EC 3.5.1.6). Catalysed by beta-ureidopropionase: PET44_25970; beta-ureidopropionase / N-carbamoyl-L-amino-acid hydrolase: PET44_13270.

## Further reactions
  3-Oxopropanoate => 3-Hydroxypropanoate. 3-Hydroxypropanoate + NADP+ <=> 3-Oxopropanoate + NADPH + H+ (R09289, EC 1.1.1.-). Catalysed by 3-hydroxypropanoate dehydrogenase: PET44_20920.
  Uracil => UMP. UMP + Diphosphate <=> Uracil + 5-Phospho-alpha-D-ribose 1-diphosphate (R00966, EC 2.4.2.9). Catalysed by uracil phosphoribosyltransferase: upp (PET44_15880); pyrimidine operon attenuation protein / uracil phosphoribosyltransferase: pyrR (PET44_06360).
  UMP => Uridine. UMP + H2O <=> Uridine + Orthophosphate (R00963, EC 3.1.3.5). Catalysed by 5'-nucleotidase: PET44_15310, PET44_28630; 5'-nucleotidase: PET44_12285.
  Uridine => UMP. ATP + Uridine <=> ADP + UMP (R00964, EC 2.7.1.48). Catalysed by uridine kinase: PET44_20320, PET44_32420.
  Uracil <=> Pseudouridine 5'-phosphate. Uracil + D-Ribose 5-phosphate <=> Pseudouridine 5'-phosphate + H2O (R01055, EC 4.2.1.70). Catalysed by pseudouridylate synthase: PET44_08640.
  Uridine => UMP. UTP + Uridine <=> UDP + UMP (R00967). Catalysed by uridine kinase: PET44_20320, PET44_32420.
  Uridine => UMP. GTP + Uridine <=> GDP + UMP (R00968, EC 2.7.1.48). Catalysed by uridine kinase: PET44_20320, PET44_32420.
  Uridine => UMP. ITP + Uridine <=> IDP + UMP (R00970). Catalysed by uridine kinase: PET44_20320, PET44_32420.
  Uridine => UMP. dGTP + Uridine <=> dGDP + UMP (R01880). Catalysed by uridine kinase: PET44_20320, PET44_32420.
  Uridine => UMP. dTTP + Uridine <=> dTDP + UMP (R02097). Catalysed by uridine kinase: PET44_20320, PET44_32420.
  Uridine => UMP. dCTP + Uridine <=> dCDP + UMP (R02327). Catalysed by uridine kinase: PET44_20320, PET44_32420.
  Uridine => UMP. dUTP + Uridine <=> dUDP + UMP (R02332). Catalysed by uridine kinase: PET44_20320, PET44_32420.
  dUMP => dUDP. ATP + dUMP <=> ADP + dUDP (R02098, EC 2.7.4.9). Catalysed by dTMP kinase: tmk.
  dUMP => Deoxyuridine. dUMP + H2O <=> Deoxyuridine + Orthophosphate (R02102, EC 3.1.3.5). Catalysed by 5'-nucleotidase: PET44_15310, PET44_28630; 5'-nucleotidase: PET44_12285.
  Deoxyuridine => dUMP. ATP + Deoxyuridine <=> ADP + dUMP (R02099, EC 2.7.1.21). Catalysed by thymidine kinase: PET44_24510.
  Deoxyuridine <=> Uracil. Deoxyuridine + Orthophosphate <=> Uracil + 2-Deoxy-D-ribose 1-phosphate (R02484, EC 2.4.2.4). Catalysed by thymidine phosphorylase: PET44_20215.
  dTMP => Thymidine. dTMP + H2O <=> Thymidine + Orthophosphate (R01569, EC 3.1.3.5). Catalysed by 5'-nucleotidase: PET44_15310, PET44_28630; 5'-nucleotidase: PET44_12285.
  Thymidine => dTMP. ATP + Thymidine <=> ADP + dTMP (R01567, EC 2.7.1.21). Catalysed by thymidine kinase: PET44_24510.
  Thymidine <=> Thymine + 2-Deoxy-D-ribose 1-phosphate. Thymidine + Orthophosphate <=> Thymine + 2-Deoxy-D-ribose 1-phosphate (R01570, EC 2.4.2.4). Catalysed by thymidine phosphorylase: PET44_20215.
  dTTP => dTMP. dTTP + H2O <=> dTMP + Diphosphate (R11323, EC 3.6.1.-). Catalysed by nucleoside triphosphate pyrophosphatase: PET44_20390.
  UTP => UMP. UTP + H2O <=> UMP + Diphosphate (R00662, EC 3.6.1.-). Catalysed by nucleoside triphosphate pyrophosphatase: PET44_20390.
  CTP => CMP. CTP + H2O <=> CMP + Diphosphate (R00515, EC 3.6.1.-). Catalysed by nucleoside triphosphate pyrophosphatase: PET44_20390.
  Cytosine => Uracil. Cytosine + H2O <=> Uracil + Ammonia (R00974, EC 3.5.4.1). Catalysed by cytosine/creatinine deaminase: codA (PET44_17685), PET44_19255.
  Cytidine => CMP. ATP + Cytidine <=> ADP + CMP (R00513, EC 2.7.1.48). Catalysed by uridine kinase: PET44_20320, PET44_32420.
  CMP => Cytidine. CMP + H2O <=> Cytidine + Orthophosphate (R00511, EC 3.1.3.5). Catalysed by 5'-nucleotidase: PET44_15310, PET44_28630; 5'-nucleotidase: PET44_12285.
  Cytidine => CMP. UTP + Cytidine <=> UDP + CMP (R00516). Catalysed by uridine kinase: PET44_20320, PET44_32420.
  CMP <=> CDP. ATP + CMP <=> ADP + CDP (R00512, EC 2.7.4.25). Catalysed by CMP/dCMP kinase: cmk (PET44_07730).
  dCMP => Deoxycytidine. dCMP + H2O <=> Deoxycytidine + Orthophosphate (R01664, EC 3.1.3.5). Catalysed by 5'-nucleotidase: PET44_15310, PET44_28630; 5'-nucleotidase: PET44_12285.
  dCMP <=> dCDP. ATP + dCMP <=> ADP + dCDP (R01665, EC 2.7.4.25). Catalysed by CMP/dCMP kinase: cmk.
  2'-Deoxy-5-hydroxymethylcytidine-5'-diphosphate => 2'-Deoxy-5-hydroxymethylcytidine-5'-triphosphate. 2'-Deoxy-5-hydroxymethylcytidine-5'-diphosphate + ATP <=> 2'-Deoxy-5-hydroxymethylcytidine-5'-triphosphate + ADP (R00139, EC 2.7.4.6). Catalysed by nucleoside-diphosphate kinase: ndk.
  Deoxycytidine => Deoxyuridine. Deoxycytidine + H2O <=> Deoxyuridine + Ammonia (R02485, EC 3.5.4.5). Catalysed by cytidine deaminase: PET44_20210.
  dCTP => dUTP. dCTP + H2O <=> dUTP + Ammonia (R02325, EC 3.5.4.13). Catalysed by dCTP deaminase: dcd (PET44_17325).
  Cytidine => CMP. GTP + Cytidine <=> GDP + CMP (R00517, EC 2.7.1.48). Catalysed by uridine kinase: PET44_20320, PET44_32420.
  Cytidine => CMP. dATP + Cytidine <=> dADP + CMP (R01548). Catalysed by uridine kinase: PET44_20320, PET44_32420.
  Cytidine => Uridine. Cytidine + H2O <=> Uridine + Ammonia (R01878, EC 3.5.4.5). Catalysed by cytidine deaminase: PET44_20210.
  Cytidine => CMP. dGTP + Cytidine <=> dGDP + CMP (R02091). Catalysed by uridine kinase: PET44_20320, PET44_32420.
  Cytidine => CMP. dCTP + Cytidine <=> dCDP + CMP (R02371). Catalysed by uridine kinase: PET44_20320, PET44_32420.
  Cytidine => CMP. dUTP + Cytidine <=> dUDP + CMP (R02372). Catalysed by uridine kinase: PET44_20320, PET44_32420.
  5-Methylcytosine => Thymine. 5-Methylcytosine + H2O <=> Thymine + Ammonia (R01411, EC 3.5.4.1). Catalysed by cytosine/creatinine deaminase: codA, PET44_19255.
  2',3'-Cyclic UMP => 3'-UMP. 2',3'-Cyclic UMP + H2O <=> 3'-UMP (R03538, EC 3.1.4.16). Catalysed by 2',3'-cyclic-nucleotide 2'-phosphodiesterase / 3'-nucleotidase: PET44_08810.
  3'-UMP => Uridine. 3'-UMP + H2O <=> Uridine + Orthophosphate (R01877, EC 3.1.3.6). Catalysed by 2',3'-cyclic-nucleotide 2'-phosphodiesterase / 3'-nucleotidase: PET44_08810.
  2',3'-Cyclic CMP => 3'-CMP. 2',3'-Cyclic CMP + H2O <=> 3'-CMP (R03929, EC 3.1.4.16). Catalysed by 2',3'-cyclic-nucleotide 2'-phosphodiesterase / 3'-nucleotidase: PET44_08810.
  3'-CMP => Cytidine. 3'-CMP + H2O <=> Cytidine + Orthophosphate (R02370, EC 3.1.3.6). Catalysed by 2',3'-cyclic-nucleotide 2'-phosphodiesterase / 3'-nucleotidase: PET44_08810.

## Modules complete in this genome
  Pyrimidine ribonucleotide biosynthesis, UMP => UDP/UTP,CDP/CTP (M00052)
  Deoxyribonucleotide biosynthesis, ADP/GDP/CDP/UDP => dATP/dGTP/dCTP/dUTP (M00053)
  Pyrimidine deoxyribonucleotide biosynthesis, UDP => dTTP (M00938)
